# Linoleic acid metabolism - Oncorhynchus masou masou (cherry salmon)
KEGG pathway omm00591
Organism: Oncorhynchus masou masou (cherry salmon) (Eukaryotes > Animals > Fishes > other Teleostei)
Projected from a reference pathway through KEGG orthologs, so not all of it need apply to this organism.
Class: Metabolism > Lipid metabolism

## Reactions
* Phosphatidylcholine => Linoleate. Phosphatidylcholine + H2O <=> 1-Acyl-sn-glycero-3-phosphocholine + Linoleate (R07064, EC 3.1.1.4). Catalysed by secretory phospholipase A2: pla2g12b (135505244), 135507060, 135514198, 135523121, 135530854, 135538808, pla2g1b (135540069), 135540076, 135546439, pla2g3 (135547811), 135551281, 135553409, 135554091, 135554995; phospholipase B1, membrane-associated: si:dkey-177p2.18 (135505519), 135505786, 135557865; cytosolic phospholipase A2: 135510069, 135510475, 135510476, 135510967, 135512367, pla2g4ab (135513207), 135556150, 135558563; calcium-independent phospholipase A2: 135535999; HRAS-like suppressor 3: 135507531, 135525509, 135526615, 135526616, 135526617, 135537480, 135543770, 135545578.
* Linoleate => 9(10)-EpOME. Linoleate + Oxygen + NADPH + H+ <=> 9(10)-EpOME + NADP+ + H2O (R07055, EC 1.14.14.1). Catalysed by cytochrome P450 family 2 subfamily J: 135556211; cytochrome P450 family 3 subfamily A: 135527842, 135528700, 135532622, 135532624, 135533635, 135535124, 135535125, 135535126.
* Linoleate => 12(13)-EpOME. Linoleate + Oxygen + NADPH + H+ <=> 12(13)-EpOME + NADP+ + H2O (R07056, EC 1.14.14.1). Catalysed by cytochrome P450 family 2 subfamily J: 135556211; cytochrome P450 family 3 subfamily A: 135527842, 135528700, 135532622, 135532624, 135533635, 135535124, 135535125, 135535126.
